Ubiquinone biosynthesis in Clostridium tetani E88 Massachusetts

Genome GCF_000007625.1 (Clostridia); 1 of 9 orthologous groups present.

- UbiA, 4-hydroxybenzoate polyprenyltransferase (COG0382; EC 2.5.1.39): CTC_RS06620 (WP_011099519.1, 285 aa)
Not found in this genome: UbiC (COG3161), UbiD (COG0043), UbiX (COG0163), UbiH (COG0654), AarF (COG0661), UbiG (COG2227), COQ7 (COG2941), COQ4 (COG5031)
